A KEGG organism pathway
Organism: Schistocerca gregaria (desert locust) (Eukaryotes > Animals > Insects > other Insecta)
The steps and any description are KEGG's general ones. This genome's genes are matched to them by orthology.

[Reactions]
  Phosphatidylcholine => Linoleate. Phosphatidylcholine + H2O <=> 1-Acyl-sn-glycero-3-phosphocholine + Linoleate (R07064, EC 3.1.1.4). Catalysed by secretory phospholipase A2: 126285116, 126293459.

Name of this pathway: Linoleic acid metabolism - Schistocerca gregaria (desert locust)
KEGG pathway sgre00591
Class: Metabolism > Lipid metabolism
